Asparagine Biosynthesis (SMP0394775, PW405045)

Organism: Helicobacter bilis ATCC 43879
Category: Metabolite Pathway / Metabolic
Propagated by homology from SMP0000833

Description:
Asparagine is an amino acid used in protein synthesis, specifically the biosynthesis of glycoproteins. In E.coli, L-asparagine can be synthesized from L-aspartic acid by either utilizing asparagine synthetase B with L-glutamine or ammonia. Both reactions are driven by ATP however the reaction with ammonia utilizes both asparagine synthetase B and aspartate-ammonia ligase.

Proteins:
Lysine--tRNA ligase; ATP synthase epsilon chain

Genes in the diagram:
HRAG_00092, lysS, HRAG_02356, atpC, HRAG_01489

Compounds and other labels in the diagram:
Adenosine monophosphate; Adenosine triphosphate; Ammonium; Hydrogen Ion; L-Asparagine; L-Aspartic acid; L-Glutamic acid; L-Glutamine; Oxalacetic acid; Oxoglutaric acid; Phosphate; Pyrophosphate; Water